Organism: Solanum tuberosum
Source: MapMan bin assignment (Mercator4 v7, UniTato)

Genes assigned to this bin (2):
- Soltu.DM.01G049030
- Soltu.DM.11G014280

MapMan bin: Cytoskeleton organisation > cytoskeleton-plasma membrane-cell wall interface > integrin-like protein *(AT14a)
Identifier: 20.6.1
Parent bin: Cytoskeleton organisation > cytoskeleton-plasma membrane-cell wall interface
